Protein translocation > nucleus > nucleocytoplasmic transport
Marchantia polymorpha, MapMan bin assignment (MapMan store resource 538)

Identifier: 23.5.2
Parent bin: Protein translocation > nucleus
Child terms with annotated genes: Protein translocation > nucleus > nucleocytoplasmic transport > nuclear transport receptor activities (17); Protein translocation > nucleus > nucleocytoplasmic transport > cargo adaptor activities (2); Protein translocation > nucleus > nucleocytoplasmic transport > RAN GTPase cycle (4)

Protein translocation > nucleus > nucleocytoplasmic transport > nuclear transport receptor activities (17):
mapoly0002s0222, mapoly0006s0259, mapoly0011s0083, mapoly0015s0189, mapoly0016s0170, mapoly0017s0001, mapoly0019s0146, mapoly0029s0100, mapoly0055s0098, mapoly0056s0005, mapoly0057s0097, mapoly0074s0001, mapoly0091s0014, mapoly0156s0024, mapoly0176s0015, mapoly0187s0007, mapolyy_b0019

Protein translocation > nucleus > nucleocytoplasmic transport > cargo adaptor activities (2):
- mapoly0019s0073
- mapoly0226s0004

Protein translocation > nucleus > nucleocytoplasmic transport > RAN GTPase cycle (4):
- mapoly0028s0135
- mapoly0111s0020
- mapoly0055s0058
- mapoly0052s0064
